A KEGG organism pathway
Organism: Streptomyces liliifuscus (Prokaryotes > Bacteria > Actinomycetota > Streptomyces)
Projected from a reference pathway through KEGG orthologs, so not all of it need apply to this organism.

[Reaction sequence 1]
1) beta-D-Glucose 6-phosphate => D-Glucono-1,5-lactone 6-phosphate. beta-D-Glucose 6-phosphate + NADP+ <=> D-Glucono-1,5-lactone 6-phosphate + NADPH + H+ (R02736, EC 1.1.1.363, 1.1.1.49). Catalysed by glucose-6-phosphate 1-dehydrogenase: JEQ17_09395, JEQ17_35125. Alternatively: beta-D-Glucose 6-phosphate + NAD+ <=> D-Glucono-1,5-lactone 6-phosphate + NADH + H+ (R10907, EC 1.1.1.363). Catalysed by glucose-6-phosphate 1-dehydrogenase: JEQ17_09395, JEQ17_35125.
2) D-Glucono-1,5-lactone 6-phosphate => 6-Phospho-D-gluconate. D-Glucono-1,5-lactone 6-phosphate + H2O <=> 6-Phospho-D-gluconate (R02035, EC 3.1.1.31). Catalysed by 6-phosphogluconolactonase: pgl (JEQ17_35115).
3) 6-Phospho-D-gluconate => D-Ribulose 5-phosphate. 6-Phospho-D-gluconate + NADP+ <=> D-Ribulose 5-phosphate + CO2 + NADPH + H+ (R01528, EC 1.1.1.44). Catalysed by 6-phosphogluconate dehydrogenase: gndA (JEQ17_07745), gnd (JEQ17_09410), gnd (JEQ17_23500). Alternatively: 6-Phospho-D-gluconate + NAD+ <=> D-Ribulose 5-phosphate + CO2 + NADH + H+ (R10221, EC 1.1.1.343). Catalysed by 6-phosphogluconate dehydrogenase: gndA, gnd.
4) D-Ribulose 5-phosphate <=> D-Xylulose 5-phosphate (R01529, EC 5.1.3.1). Catalysed by ribulose-phosphate 3-epimerase: JEQ17_49020, rpe (JEQ17_38435).
5) From the product of step 3: D-Ribulose 5-phosphate <=> D-Ribose 5-phosphate. D-Ribose 5-phosphate <=> D-Ribulose 5-phosphate (R01056, EC 5.3.1.6). Catalysed by ribose 5-phosphate isomerase B: JEQ17_12315, JEQ17_30665.
6) D-Ribose 5-phosphate + D-Xylulose 5-phosphate <=> Sedoheptulose 7-phosphate + D-Glyceraldehyde 3-phosphate. Sedoheptulose 7-phosphate + D-Glyceraldehyde 3-phosphate <=> D-Ribose 5-phosphate + D-Xylulose 5-phosphate (R01641, EC 2.2.1.1). Catalysed by transketolase: JEQ17_08540, JEQ17_09385, JEQ17_10415, JEQ17_35135, JEQ17_08545.
7) Sedoheptulose 7-phosphate + D-Glyceraldehyde 3-phosphate <=> D-Erythrose 4-phosphate + D-Fructose 6-phosphate (R08575, EC 2.2.1.2). Catalysed by transaldolase: tal (JEQ17_09390), tal (JEQ17_35130).
8) D-Erythrose 4-phosphate + D-Xylulose 5-phosphate <=> D-Fructose 6-phosphate + D-Glyceraldehyde 3-phosphate. D-Fructose 6-phosphate + D-Glyceraldehyde 3-phosphate <=> D-Erythrose 4-phosphate + D-Xylulose 5-phosphate (R01067, EC 2.2.1.1). Catalysed by transketolase: JEQ17_08540, JEQ17_09385, JEQ17_10415, JEQ17_35135, JEQ17_08545.
9) D-Fructose 6-phosphate <=> alpha-D-Glucose 6-phosphate. alpha-D-Glucose 6-phosphate <=> D-Fructose 6-phosphate (R13199, EC 5.3.1.9). Catalysed by glucose-6-phosphate isomerase: pgi (JEQ17_09405), pgi (JEQ17_35065).
10) alpha-D-Glucose 6-phosphate <=> beta-D-Glucose 6-phosphate (R02739, EC 5.3.1.9). Catalysed by glucose-6-phosphate isomerase: pgi.

[Reaction sequence 2 (genes listed for only part of it)]
1) D-Ribulose 5-phosphate + Formaldehyde <=> D-arabino-Hex-3-ulose 6-phosphate. Reaction R05338. No gene is listed for this step.
2) D-arabino-Hex-3-ulose 6-phosphate <=> D-Fructose 6-phosphate. Reaction R05339. No gene is listed for this step.
3) D-Fructose 6-phosphate => D-Fructose 1,6-bisphosphate. ATP + D-Fructose 6-phosphate <=> ADP + D-Fructose 1,6-bisphosphate (R00756, EC 2.7.1.11). Catalysed by ATP-dependent phosphofructokinase / diphosphate-dependent phosphofructokinase: JEQ17_39870, JEQ17_15420, JEQ17_33865.
4) D-Fructose 1,6-bisphosphate <=> D-Glyceraldehyde 3-phosphate. D-Fructose 1,6-bisphosphate <=> Glycerone phosphate + D-Glyceraldehyde 3-phosphate (R01068, EC 4.1.2.13). Catalysed by fructose-bisphosphate aldolase, class II: JEQ17_42640, fbaA (JEQ17_25145).

[Further reactions]
* 2-Dehydro-3-deoxy-6-phospho-D-gluconate <=> D-Glyceraldehyde 3-phosphate + Pyruvate (R05605, EC 4.1.2.14). Catalysed by 2-dehydro-3-deoxyphosphogluconate aldolase / (4S)-4-hydroxy-2-oxoglutarate aldolase: JEQ17_41775, JEQ17_46520, eda (JEQ17_32575).
* D-Ribose 5-phosphate <=> 5-Phospho-alpha-D-ribose 1-diphosphate. ATP + D-Ribose 5-phosphate <=> AMP + 5-Phospho-alpha-D-ribose 1-diphosphate (R01049, EC 2.7.6.1). Catalysed by ribose-phosphate pyrophosphokinase: JEQ17_19465.
* 2-Dehydro-3-deoxy-D-gluconate => 2-Dehydro-3-deoxy-6-phospho-D-gluconate. ATP + 2-Dehydro-3-deoxy-D-gluconate <=> ADP + 2-Dehydro-3-deoxy-6-phospho-D-gluconate (R01541, EC 2.7.1.45). Catalysed by 2-dehydro-3-deoxygluconokinase: JEQ17_41780, JEQ17_46530, JEQ17_17515.
* D-Xylulose 5-phosphate => D-Glyceraldehyde 3-phosphate. D-Xylulose 5-phosphate + Orthophosphate <=> Acetyl phosphate + D-Glyceraldehyde 3-phosphate + H2O (R01621, EC 4.1.2.9). Catalysed by xylulose-5-phosphate/fructose-6-phosphate phosphoketolase: JEQ17_46245.
* D-Fructose 6-phosphate <=> D-Fructose 1,6-bisphosphate. Diphosphate + D-Fructose 6-phosphate <=> Orthophosphate + D-Fructose 1,6-bisphosphate (R00764, EC 2.7.1.90). Catalysed by ATP-dependent phosphofructokinase / diphosphate-dependent phosphofructokinase: JEQ17_39870, JEQ17_15420, JEQ17_33865.
* D-Fructose 1,6-bisphosphate => D-Fructose 6-phosphate. D-Fructose 1,6-bisphosphate + H2O <=> D-Fructose 6-phosphate + Orthophosphate (R00762, EC 3.1.3.11). Catalysed by fructose-1,6-bisphosphatase II: glpX (JEQ17_17275).
* alpha-D-Glucose 6-phosphate <=> beta-D-Fructose 6-phosphate (R02740, EC 5.3.1.9). Catalysed by glucose-6-phosphate isomerase: pgi.
* D-Gluconic acid => 6-Phospho-D-gluconate. ATP + D-Gluconic acid <=> ADP + 6-Phospho-D-gluconate (R01737, EC 2.7.1.12). Catalysed by gluconokinase: JEQ17_36825.
* D-Glucono-1,5-lactone => D-Gluconic acid. D-Glucono-1,5-lactone + H2O <=> D-Gluconic acid (R01519, EC 3.1.1.17). Catalysed by gluconolactonase: JEQ17_04800.
* D-Ribose <=> D-Ribose 5-phosphate. ATP + D-Ribose <=> ADP + D-Ribose 5-phosphate (R01051, EC 2.7.1.15). Catalysed by ribokinase: JEQ17_29975.
* alpha-D-Ribose 1-phosphate <=> D-Ribose 5-phosphate (R01057, EC 5.4.2.2). Catalysed by phosphoglucomutase: JEQ17_41695.
* 2-Deoxy-D-ribose 5-phosphate <=> D-Glyceraldehyde 3-phosphate. 2-Deoxy-D-ribose 5-phosphate <=> D-Glyceraldehyde 3-phosphate + Acetaldehyde (R01066, EC 4.1.2.4). Catalysed by deoxyribose-phosphate aldolase: deoC (JEQ17_18080).
* Deoxyribose <=> 2-Deoxy-D-ribose 5-phosphate. 2-Deoxy-D-ribose 5-phosphate + ADP <=> Deoxyribose + ATP (R02750, EC 2.7.1.15). Catalysed by ribokinase: JEQ17_29975.

The pathway described above: Pentose phosphate pathway - Streptomyces liliifuscus
KEGG pathway slf00030
Class: Metabolism > Carbohydrate metabolism

[Modules complete in this genome]
* Pentose phosphate pathway (Pentose phosphate cycle) (M00004)
* PRPP biosynthesis, ribose-5P => PRPP (M00005)
* Pentose phosphate pathway, oxidative phase, glucose-6P => ribulose-5P (M00006)
* Pentose phosphate pathway, non-oxidative phase, fructose-6P => ribose-5P (M00007)
